One subsystem of EMBL GEMs Polaribacter haliotis RA4 7, a genome-scale metabolic model of Polaribacter haliotis RA4 7: 4 reactions and 3 genes.
The model file names no subsystems; reactions are grouped by the subsystem or pathway that their identifiers have in BiGG, VMH, KEGG or MetaCyc, so a group may be only a fragment of its pathway.

- L-Alanine + H2O + Nicotinamide adenine dinucleotide → H+ + Nicotinamide adenine dinucleotide - reduced + Ammonium + Pyruvate in the cytosol. L-alanine dehydrogenase (EC 1.4.1.1), encoded by WP_088353387.1 or WP_088354453.1.
- L-Glutamate 5-semialdehyde + H2O + Nicotinamide adenine dinucleotide → L-Glutamate + 2 H+ + Nicotinamide adenine dinucleotide - reduced in the cytosol. PUTA3 (EC 1.2.1.88), encoded by WP_088353452.1.
- N2-Acetyl-L-ornithine + L-Glutamate ⇌ N-Acetyl-L-glutamate + Ornithine in the cytosol. Ornithine transacetylase (EC 2.3.1.35), no gene assigned.
- L-Homoserine + O-Phospho-L-serine → O-Phospho-L-homoserine + L-Serine in the cytosol. Phosphoserine:homoserine phosphotransferase, no gene assigned.

Subsystem: Amino Acid Metabolism